L-phenylalanine biosynthesis in Spirochaeta isovalerica

Class: Amino-acid biosynthesis. Proteins placed by automatic annotation (unreviewed entries).

Sub-pathway: phenylpyruvate from prephenate
Step 1 of 1: prephenate dehydratase (EC 4.2.1.51). Genes: pheA (HNR50_004299, A0A841RJB6)
  prephenate + H(+) = 3-phenylpyruvate + CO2 + H2O [RHEA:21648]
